3-deoxy-D-manno-octulosonate biosynthesis in Sphingomonas paeninsulae

Class: Carbohydrate biosynthesis. Proteins placed by automatic annotation (unreviewed entries).

Sub-pathway: 3-deoxy-D-manno-octulosonate from D-ribulose 5-phosphate
Step 2 of 3: 3-deoxy-8-phosphooctulonate synthase (EC 2.5.1.55). Genes: kdsA (D3Y57_07275, A0A494TFN3)
  D-arabinose 5-phosphate + phosphoenolpyruvate + H2O = 3-deoxy-alpha-D-manno-2-octulosonate-8-phosphate + phosphate [RHEA:14053]
